Phosphatidylglycerol biosynthesis in Nitrosococcus wardiae

Class: Phospholipid metabolism. Proteins placed by automatic annotation (unreviewed entries).

Sub-pathway: phosphatidylglycerol from CDP-diacylglycerol
Step 2 of 2: phosphatidylglycerophosphatase (EC 3.1.3.27). Genes: E3U44_09490 (A0A4P7BX66)
  a 1,2-diacyl-sn-glycero-3-phospho-(1'-sn-glycero-3'-phosphate) + H2O = a 1,2-diacyl-sn-glycero-3-phospho-(1'-sn-glycerol) + phosphate [RHEA:33751]
